Organism: Deinococcus detaillensis. Proteins placed by automatic annotation (unreviewed entries).

Sub-pathway: menaquinol from 1,4-dihydroxy-2-naphthoate
Step 2 of 2: demethylmenaquinone methyltransferase (EC 2.1.1.163). Genes: ubiE (FNU79_08700, A0A553V085)
  a 2-demethylmenaquinol + S-adenosyl-L-methionine = a menaquinol + S-adenosyl-L-homocysteine + H(+) [RHEA:42640]

Not placed at a step:
Member: futalosine hydrolase (EC 3.2.2.26). Genes: mqnB (FNU79_01270, A0A553V6R3)
  futalosine + H2O = dehypoxanthine futalosine + hypoxanthine [RHEA:25904]
Member: aminodeoxyfutalosine synthase (EC 2.5.1.120). Genes: mqnE (FNU79_02530, A0A553V6M9)
  3-[(1-carboxyvinyl)-oxy]benzoate + S-adenosyl-L-methionine + H2O = 6-amino-6-deoxyfutalosine + hydrogencarbonate + L-methionine + H(+) [RHEA:33075]
Member: cyclic dehypoxanthinyl futalosine synthase (EC 1.21.98.1). Genes: mqnC (FNU79_05120, A0A553V492)
  dehypoxanthine futalosine + S-adenosyl-L-methionine = cyclic dehypoxanthinylfutalosinate + 5'-deoxyadenosine + L-methionine + H(+) [RHEA:33083]
Member: 5,8-dihydroxy-2-naphthoate synthase (EC 4.1.99.29). Genes: mqnD (FNU79_11945, A0A553UUK7)
  cyclic dehypoxanthinylfutalosinate = 1,4-dihydroxy-6-naphthoate + dihydroxyacetone [RHEA:33087]
Member: chorismate dehydratase (EC 4.2.1.151). Genes: mqnA (FNU79_05125, A0A553V479)
  chorismate = 3-[(1-carboxyvinyl)-oxy]benzoate + H2O [RHEA:40051]
Other members. Genes: menC (FNU79_08300, A0A553V142), menC (FNU79_03505, A0A553V512)

Pathway: menaquinone biosynthesis (quinol/quinone metabolism) in Deinococcus detaillensis.
